A KEGG organism pathway
Organism: Caldimonas brevitalea (Prokaryotes > Bacteria > Betaproteobacteria > Caldimonas)
Genes are placed on KEGG's reference pathway by orthology. The organism may not use every step.

## Interactions and regulation (reference wiring, genes placed by orthology)
- glrK activates glrR by phosphorylation.

## Genes
- hfq (AAW51_2294): RNA-binding protein Hfq [K03666]
- AAW51_0198: autoinducer synthesis protein LuxI [K13060; EC 2.3.1.184]
- trpE (AAW51_4938): anthranilate synthase component I [K01657; EC 4.1.3.27]
- trpG (AAW51_2734): anthranilate synthase component II [K01658; EC 4.1.3.27]
- AAW51_3386: para-aminobenzoate synthase, amidotransferase component [K01658; EC 4.1.3.27]
- trpG (AAW51_4937): anthranilate synthase component II [K01658; EC 4.1.3.27]
- AAW51_0117: N-acyl-L-homoserine lactone synthetase [K13061; EC 2.3.1.184]
- AAW51_3444: UDP-glucose:sterol glucosyltransferase [K18101; EC 2.4.1.-]
- AAW51_0623: phospho-2-dehydro-3-deoxyheptonate aldolase [K01626; EC 2.5.1.54]
- AAW51_5535: phospho-2-dehydro-3-deoxyheptonate aldolase [K01626; EC 2.5.1.54]
- glrK (AAW51_2873): histidine kinase [K07711; EC 2.7.13.3]
- glrR (AAW51_2875): response regulator GlrR [K07715]
- flhD (AAW51_2641): flagellar transcriptional regulator FlhD [K02403]
- flhD (AAW51_4315): flagellar transcriptional regulator FlhD [K02403]
- flhC (AAW51_2640): transcriptional regulator [K02402]
- flhC (AAW51_4316): transcriptional regulator [K02402]
- livK (AAW51_0479): branched-chain amino acid transport system substrate-binding protein [K01999]
- livK (AAW51_0481): amino acid ABC transporter substrate-binding protein [K01999]
- livK (AAW51_0833): ABC transporter permease [K01999]
- livK (AAW51_1550): ABC transporter substrate-binding protein [K01999]
- livK (AAW51_1730): ABC transporter permease [K01999]
- livK (AAW51_2600): branched-chain amino acid ABC transporter substrate-binding protein [K01999]
- livK (AAW51_2810): ABC transporter substrate-binding protein [K01999]
- livK (AAW51_3103): branched-chain amino acid ABC transporter substrate-binding protein [K01999]
- livK (AAW51_3610): ethanolamine utilization protein EutJ [K01999]
- livK (AAW51_4677): ABC transporter permease [K01999]
- livK (AAW51_4805): ABC transporter permease [K01999]
- livH (AAW51_0482): ABC transporter permease [K01997]
- livH (AAW51_2601): ABC transporter permease [K01997]
- livH (AAW51_3606): ABC transporter permease [K01997]
- livH (AAW51_3889): ABC transporter permease [K01997]
- livH (AAW51_4673): ABC transporter permease [K01997]
- livH (AAW51_4803): ABC transporter permease [K01997]
- livM (AAW51_0483): ABC transporter [K01995, K01998]
- livM (AAW51_2602): ABC transporter permease [K01998]
- livM (AAW51_3607): ABC transporter permease [K01998]
- livM (AAW51_3888): ABC transporter ATP-binding protein [K01998]
- AAW51_4672: branched-chain amino acid transport system permease protein LivM [K01998]
- livM (AAW51_4804): ABC transporter permease [K01998]
- livG (AAW51_2603): branched-chain amino acid ABC transporter substrate-binding protein [K01995]
- livG (AAW51_3608): leucine/isoleucine/valine transporter ATP-binding subunit [K01995]
- livG (AAW51_3887): ABC transporter [K01995]
- livG (AAW51_4675): branched-chain amino acid ABC transporter substrate-binding protein [K01995]
- livG (AAW51_4802): ABC transporter [K01995]
- livF (AAW51_0484): ABC transporter ATP-binding protein [K01996]
- livF (AAW51_2604): mannosyltransferase [K01996]
- livF (AAW51_3609): leucine/isoleucine/valine transporter ATP-binding subunit [K01996]
- livF (AAW51_3886): ABC transporter ATP-binding protein [K01996]
- livF (AAW51_4674): ABC transporter ATP-binding protein [K01996]
- livF (AAW51_4806): branched-chain amino acid ABC transporter ATP-binding protein [K01996]
- AAW51_4988: hypothetical protein [K13075; EC 3.1.1.81]
- AAW51_0196: long-chain fatty acid--CoA ligase [K01897; EC 6.2.1.3]
- AAW51_0774: long-chain fatty acid--CoA ligase [K01897; EC 6.2.1.3]
- AAW51_2337: long-chain acyl-CoA synthetase [K01897; EC 6.2.1.3]
- AAW51_3859: long-chain-fatty-acid--CoA ligase [K01897; EC 6.2.1.3]
- AAW51_4756: long-chain fatty acid--CoA ligase [K01897; EC 6.2.1.3]
- AAW51_4801: long-chain fatty acid--CoA ligase [K01897; EC 6.2.1.3]
- AAW51_1377: catabolite gene activator protein [K10914]
- AAW51_3116: Crp/Fnr family transcriptional regulator [K10914]
- AAW51_4432: Crp/Fnr family transcriptional regulator [K10914]
- AAW51_4800: Crp/Fnr family transcriptional regulator [K10914]
- AAW51_5409: Crp/Fnr family transcriptional regulator [K10914]
- AAW51_0515: mannan endo-1,4-beta-mannosidase [K01218; EC 3.2.1.78]
- AAW51_2458: mannan endo-1,4-beta-mannosidase B [K01218; EC 3.2.1.78]
- ribD (AAW51_1442): diaminohydroxyphosphoribosylaminopyrimidine deaminase [K11752; EC 3.5.4.26, 1.1.1.193]
- AAW51_2625: outer membrane protein [K18139]
- AAW51_3314: RND transporter [K18139]
- oprM (AAW51_5069): outer membrane protein, multidrug efflux system [K18139]
- AAW51_0068: bicyclomycin resistance protein [K02035]
- AAW51_0860: ABC transporter substrate-binding protein [K02035]
- AAW51_4775: ABC transporter substrate-binding protein [K02035]
- AAW51_4778: ABC transporter substrate-binding protein [K02035]
- AAW51_5339: ABC transporter substrate-binding protein [K02035]
- AAW51_0067: peptide ABC transporter permease [K02033]
- AAW51_2506: peptide ABC transporter permease [K02033]
- AAW51_4777: ABC transporter permease [K02033]
- AAW51_5344: ABC transporter permease [K02033]
- AAW51_0066: peptide ABC transporter permease [K02034]
- AAW51_2507: peptide ABC transporter permease [K02034]
- AAW51_4774: ABC transporter permease [K02034]
- AAW51_5342: dipeptide transport system permease protein DppC [K02034]
- AAW51_0065: ABC transporter ATP-binding protein [K02031]
- AAW51_2508: ABC transporter ATP-binding protein [K02031]
- AAW51_4773: methionine ABC transporter ATP-binding protein [K02031]
- AAW51_5341: ABC transporter [K02031]
- AAW51_4772: ABC transporter ATP-binding protein [K02032]
- AAW51_5340: peptide ABC transporter ATP-binding protein [K02032]
- yidC (AAW51_5554): insertase [K03217]
- AAW51_0331: serine protease [K14645; EC 3.4.21.-]
- AAW51_5466: peptidase S8 [K14645; EC 3.4.21.-]
- secE (AAW51_4922): preprotein translocase subunit SecE [K03073]
- secG (AAW51_1735): preprotein translocase subunit SecG [K03075]
- secY (AAW51_4886): preprotein translocase subunit SecY [K03076]
- yajC (AAW51_0547): preprotein translocase subunit YajC [K03210]
- secA (AAW51_3408): preprotein translocase subunit SecA [K03070; EC 7.4.2.8]
- secA (AAW51_4631): preprotein translocase subunit SecA [K03070; EC 7.4.2.8]
- ftsY (AAW51_1042): cell division protein FtsY [K03110]
- secB (AAW51_1090): protein-export protein SecB [K03071]
- AAW51_1044: signal recognition particle [K03106; EC 3.6.5.4]
- plcC (AAW51_0637): phospholipase C [K01114; EC 3.1.4.3]
- AAW51_2959: lanthionine biosynthesis protein LanB [K20483; EC 3.13.2.4]
- AAW51_2913: hypothetical protein
- AAW51_3418: hypothetical protein
- AAW51_4428: AMP-dependent synthetase
- AAW51_5552: calcium-binding protein

This pathway is Quorum sensing - Caldimonas brevitalea.
KEGG pathway pbh02024
Class: Cellular Processes > Cellular community - prokaryotes
